UMP biosynthesis via salvage pathway in Hominimerdicola alba 8

Class: Pyrimidine metabolism. Proteins placed by automatic annotation (unreviewed entries).

Sub-pathway: UMP from uracil
Step 1 of 1: uracil phosphoribosyltransferase (EC 2.4.2.9). Genes: upp (CUS_6016, E9SD03)
  UMP + diphosphate = 5-phospho-alpha-D-ribose 1-diphosphate + uracil [RHEA:13017]
